Organism: Utricularia gibba
Source: MapMan bin assignment (PLAZA 5.0)

Arginine (5):
unitig_37.g12512 unitig_37.g12020 unitig_22.g6410 unitig_899.g15094 unitig_32.g11441

Gamma-aminobutyrate (4):
unitig_749.g13692, unitig_26.g10057, unitig_899.g14769, unitig_60.g25719

Proline (3):
unitig_0.g2534, unitig_52.g17626, unitig_62.g23396

Lysine (4):
unitig_899.g14634, unitig_22.g6576, unitig_748.g7471, unitig_749.g13251

Threonine (5):
unitig_37.g12443, unitig_46.g18728, unitig_746.g26768, unitig_899.g14634, unitig_899.g15214

Cysteine (4):
unitig_899.g15303 unitig_578.g16333 unitig_578.g16643 unitig_8.g4750

Branched-chain (21):
unitig_744.g24192, unitig_37.g12916, unitig_32.g11680, unitig_747.g22005, unitig_62.g23270, unitig_27.g25342, unitig_52.g17681, unitig_736.g22612, unitig_21.g20740, unitig_748.g7323, unitig_8.g3101, unitig_748.g8381, unitig_899.g15647, unitig_750.g28397, unitig_52.g16874, unitig_899.g14593, unitig_22.g6349, unitig_748.g8725, unitig_22.g5857, unitig_32.g11172, unitig_62.g23271

Aromatic (8):
unitig_748.g7675, unitig_62.g23774, unitig_60.g25948, unitig_0.g999, unitig_746.g26676, unitig_46.g18314, unitig_37.g12877, unitig_8.g3612

MapMan bin: Amino acid metabolism > degradation
Identifier: 4.2
Parent bin: Amino acid metabolism
Child terms with annotated genes: Amino acid metabolism > degradation > arginine (5); Amino acid metabolism > degradation > gamma-aminobutyrate (GABA) (4); Amino acid metabolism > degradation > proline (3); Amino acid metabolism > degradation > lysine (4); Amino acid metabolism > degradation > threonine (5); Amino acid metabolism > degradation > cysteine (4); Amino acid metabolism > degradation > branched-chain amino acid (21); Amino acid metabolism > degradation > aromatic amino acid (8)
